# Galactose metabolism - Amycolatopsis sp. YIM 10
KEGG pathway amyy00052
Organism: Amycolatopsis sp. YIM 10 (Prokaryotes > Bacteria > Actinomycetota > Amycolatopsis)
The steps and any description are KEGG's general ones. This genome's genes are matched to them by orthology.
Class: Metabolism > Carbohydrate metabolism

## Galactose degradation, Leloir pathway, galactose => alpha-D-glucose-1P (module M00632, complete in this genome)
1. D-Galactose <=> alpha-D-Galactose (R10619, EC 5.1.3.3). Catalysed by aldose 1-epimerase: galM1 (YIM_03905), galM2 (YIM_26525).
2. alpha-D-Galactose => alpha-D-Galactose 1-phosphate. ATP + alpha-D-Galactose <=> ADP + alpha-D-Galactose 1-phosphate (R01092, EC 2.7.1.6). Catalysed by galactokinase: galK (YIM_13770).
3. alpha-D-Galactose 1-phosphate + UDP-glucose <=> UDP-alpha-D-galactose + D-Glucose 1-phosphate. UDP-glucose + alpha-D-Galactose 1-phosphate <=> D-Glucose 1-phosphate + UDP-alpha-D-galactose (R00955, EC 2.7.7.12). Catalysed by UDPglucose--hexose-1-phosphate uridylyltransferase: galT (YIM_04360).
4. UDP-alpha-D-galactose <=> UDP-glucose. UDP-glucose <=> UDP-alpha-D-galactose (R00291, EC 5.1.3.2). Catalysed by UDP-glucose 4-epimerase: YIM_45375, YIM_44855, galE1 (YIM_13765), YIM_01065.

## Galactonate degradation, De Ley-Doudoroff pathway, galactonate => glycerate-3P (module M00552, complete in this genome)
1. D-Galactonate => 2-Dehydro-3-deoxy-D-galactonate. D-Galactonate <=> 2-Dehydro-3-deoxy-D-galactonate + H2O (R03033, EC 4.2.1.6). Catalysed by galactonate dehydratase: dgoD5 (YIM_37765), dgoD3 (YIM_29925), dgoD4 (YIM_32580), dgoD2 (YIM_26500).
2. 2-Dehydro-3-deoxy-D-galactonate => 2-Dehydro-3-deoxy-6-phospho-D-galactonate. ATP + 2-Dehydro-3-deoxy-D-galactonate <=> ADP + 2-Dehydro-3-deoxy-6-phospho-D-galactonate (R03387, EC 2.7.1.58). Catalysed by 2-dehydro-3-deoxygalactonokinase: YIM_37775.
3. 2-Dehydro-3-deoxy-6-phospho-D-galactonate => D-Glyceraldehyde 3-phosphate. 2-Dehydro-3-deoxy-6-phospho-D-galactonate <=> Pyruvate + D-Glyceraldehyde 3-phosphate (R01064, EC 4.1.2.21). Catalysed by 2-dehydro-3-deoxyphosphogalactonate aldolase: dgoA (YIM_37770).
4. D-Glyceraldehyde 3-phosphate => 3-Phospho-D-glyceroyl phosphate. D-Glyceraldehyde 3-phosphate + Orthophosphate + NAD+ <=> 3-Phospho-D-glyceroyl phosphate + NADH + H+ (R01061, EC 1.2.1.12). Catalysed by glyceraldehyde 3-phosphate dehydrogenase (phosphorylating): gapA (YIM_18025).
5. 3-Phospho-D-glyceroyl phosphate => 3-Phospho-D-glycerate. ATP + 3-Phospho-D-glycerate <=> ADP + 3-Phospho-D-glyceroyl phosphate (R01512, EC 2.7.2.3). Catalysed by phosphoglycerate kinase: pgk (YIM_18030).

## Further reactions
UDP-alpha-D-galactose <=> UDP-alpha-D-galactofuranose (R00505, EC 5.4.99.9). Catalysed by UDP-galactopyranose mutase: glf (YIM_01185).
D-Tagatose 6-phosphate <=> D-Tagatose 1,6-bisphosphate. D-Tagatose 6-phosphate + ATP <=> D-Tagatose 1,6-bisphosphate + ADP (R03236, EC 2.7.1.11). Catalysed by ATP-dependent phosphofructokinase / diphosphate-dependent phosphofructokinase: pfp (YIM_14165).
Lactose => alpha-D-Glucose + D-Galactose. Lactose + H2O <=> alpha-D-Glucose + D-Galactose (R01678, EC 3.2.1.23). Catalysed by beta-galactosidase: lacZ (YIM_36950).
alpha-D-Glucose <=> alpha-D-Glucose 6-phosphate. ATP + alpha-D-Glucose <=> ADP + alpha-D-Glucose 6-phosphate (R01786, EC 2.7.1.2). Catalysed by glucokinase: glkA2 (YIM_14120), glkA1 (YIM_03080).
Galactan => D-Galactose. Galactan + H2O <=> D-Galactose + Galactan (R01105, EC 3.2.1.23). Catalysed by beta-galactosidase: lacZ; beta-galactosidase: bga (YIM_22660), bgaB (YIM_20285).
alpha-D-Galactosyl-(1->3)-1D-myo-inositol <=> D-Galactose + myo-Inositol. alpha-D-Galactosyl-(1->3)-1D-myo-inositol + H2O <=> myo-Inositol + D-Galactose (R01194, EC 3.2.1.22). Catalysed by alpha-galactosidase: agaA5 (YIM_43295), agaA1 (YIM_14815), agaA2 (YIM_15990), agaA3 (YIM_26800), agaA4 (YIM_28715).
Raffinose => Sucrose. Raffinose + H2O <=> D-Galactose + Sucrose (R01103, EC 3.2.1.22). Catalysed by alpha-galactosidase: agaA5, agaA1, agaA2, agaA3, agaA4.
Sucrose => D-Glucose + D-Fructose. Sucrose + H2O <=> D-Fructose + D-Glucose (R00801, EC 3.2.1.20). Catalysed by alpha-glucosidase: malL2 (YIM_39935), malL1 (YIM_39075), YIM_18660, YIM_43290.
Melibiose => D-Galactose + D-Glucose. Melibiose + H2O <=> D-Galactose + D-Glucose (R01101, EC 3.2.1.22). Catalysed by alpha-galactosidase: agaA5, agaA1, agaA2, agaA3, agaA4.
Stachyose => D-Galactose + Raffinose. Stachyose + H2O <=> Raffinose + D-Galactose (R03634, EC 3.2.1.22). Catalysed by alpha-galactosidase: agaA5, agaA1, agaA2, agaA3, agaA4.
D-Gal alpha 1->6D-Gal alpha 1->6D-Glucose => Melibiose + D-Galactose. D-Gal alpha 1->6D-Gal alpha 1->6D-Glucose + H2O <=> D-Galactose + Melibiose (R05549, EC 3.2.1.22). Catalysed by alpha-galactosidase: agaA5, agaA1, agaA2, agaA3, agaA4.
D-Glucose 1-phosphate <=> UDP-glucose. UTP + D-Glucose 1-phosphate <=> Diphosphate + UDP-glucose (R00289, EC 2.7.7.9). Catalysed by UTP--glucose-1-phosphate uridylyltransferase: gtaB (YIM_04445).
3-beta-D-Galactosyl-sn-glycerol <=> Glycerol + D-Galactose. 3-beta-D-Galactosyl-sn-glycerol + H2O <=> D-Galactose + Glycerol (R01104, EC 3.2.1.22). Catalysed by alpha-galactosidase: agaA5, agaA1, agaA2, agaA3, agaA4.
Epimelibiose <=> D-Mannose + D-Galactose. Epimelibiose + H2O <=> D-Mannose + D-Galactose (R01329, EC 3.2.1.22). Catalysed by alpha-galactosidase: agaA5, agaA1, agaA2, agaA3, agaA4.
Melibiitol <=> D-Sorbitol + D-Galactose. Melibiitol + H2O <=> D-Sorbitol + D-Galactose (R02926, EC 3.2.1.22). Catalysed by alpha-galactosidase: agaA5, agaA1, agaA2, agaA3, agaA4.

## Modules complete in this genome
Galactonate degradation, De Ley-Doudoroff pathway, galactonate => glycerate-3P (M00552)
Galactose degradation, Leloir pathway, galactose => alpha-D-glucose-1P (M00632)
UDP-Gal biosynthesis, Gal => UDP-Gal (M00554)
UDP-Galf biosynthesis, UDP-Glc => UDP-Galf (M01004)
